Peptidoglycan recycling in Acinetobacter lanii

Class: Cell wall biogenesis. Proteins placed by automatic annotation (unreviewed entries).

Member: anhydro-N-acetylmuramic acid kinase (EC 2.7.1.170). Genes: anmK (G8D99_00050, A0A6G8S038)
  1,6-anhydro-N-acetyl-beta-muramate + ATP + H2O = N-acetyl-D-muramate 6-phosphate + ADP + H(+) [RHEA:24952]
Member: UDP-N-acetylmuramate L-alanyl-gamma-D-glutamyl-meso-2,6-diaminoheptanedioate ligase (EC 6.3.2.45). Genes: mpl (G8D99_15415, A0A6G8S7N6)
  UDP-N-acetyl-alpha-D-muramate + L-alanyl-gamma-D-glutamyl-meso-2,6-diaminopimelate + ATP = UDP-N-acetyl-alpha-D-muramoyl-L-alanyl-gamma-D-glutamyl-meso-2,6-diaminopimelate + ADP + phosphate + H(+) [RHEA:29563]
Other members. Genes: nagZ (G8D99_12885, A0A6G8S6S9)
